Organism: Hirsutella minnesotensis 3608. Proteins placed by automatic annotation (unreviewed entries).

Member: gluconokinase (EC 2.7.1.12). Genes: HIM_07096 (A0A0F7ZND1)
  D-gluconate + ATP = 6-phospho-D-gluconate + ADP + H(+) [RHEA:19433]

Pathway: D-gluconate degradation (carbohydrate acid metabolism) in Hirsutella minnesotensis 3608.
